One subsystem of 16bestgem Fucus serratus MALE, a genome-scale metabolic model of Fucus serratus: 3 reactions and 31 genes.

reaction | equation | compartment | EC | gene rule | PMID
ATP:AMP phosphotransferase | ATP + AMP <=> 2 ADP | cytosol | - | (F_serratus_M_contig2298_7177_1) or (F_serratus_M_contig1256_1911_1) or (F_serratus_M_contig409_12632_1) or (F_serratus_M_contig75_18751_1) or (F_serratus_M_contig90_20394_1) or (F_serratus_M_contig1685_4418_1) or (F_serratus_M_contig2371_7524_1) or (F_serratus_M_contig111_1048_1) or (F_serratus_M_contig962_20951_1) or (F_serratus_M_contig6975_18078_1 and F_serratus_M_contig5_14791_1) or (F_serratus_M_contig1444_3162_1) or (F_serratus_M_contig3736_11829_1 and F_serratus_M_contig5192_15213_1) or (F_serratus_M_contig88_20166_1) or (F_serratus_M_contig85_19893_1) or (F_serratus_M_contig236_7471_1) or (F_serratus_M_contig3736_11829_1) or (F_serratus_M_contig5192_15213_1) or (F_serratus_M_contig309_9984_1) or (F_serratus_M_contig9_20356_1) or (F_serratus_M_contig4252_13075_1 and F_serratus_M_contig102_264_1) or (F_serratus_M_contig3425_10993_1 and F_serratus_M_contig2755_8847_1) or (F_serratus_M_contig1922_5549_1) or (F_serratus_M_contig2165_6730_1 and F_serratus_M_contig2165_6728_1 and F_serratus_M_contig2165_6729_1) | -
IMP:L-aspartate ligase (GDP-forming) | IMP + L-aspartate + GTP => N6-(1,2-dicarboxyethyl)AMP + phosphate + GDP + 2 H+ | cytosol | - | F_serratus_M_contig753_18800_1 | -
N6-(1,2-Dicarboxyethyl)AMP AMP-lyase | N6-(1,2-dicarboxyethyl)AMP => AMP + fumarate | cytosol | - | (F_serratus_M_contig938_20750_1) or (F_serratus_M_contig163_4186_1) or (F_serratus_M_contig938_20749_1) | -

Subsystem: adenosine ribonucleotides de novo biosynthesis